Organism: Methanohalophilus mahii DSM 5219. Proteins placed by automatic annotation (unreviewed entries).

Member: glycine hydroxymethyltransferase (EC 2.1.2.1). Genes: glyA (Mmah_1915, D5E8C2)
  (6R)-5,10-methylene-5,6,7,8-tetrahydrofolate + glycine + H2O = (6S)-5,6,7,8-tetrahydrofolate + L-serine [RHEA:15481]
Member: methenyltetrahydrofolate cyclohydrolase (EC 3.5.4.9); methylenetetrahydrofolate dehydrogenase (NADP(+)) (EC 1.5.1.5). Genes: folD (Mmah_1914, D5E8C1)
  (6R)-5,10-methenyltetrahydrofolate + H2O = (6R)-10-formyltetrahydrofolate + H(+) [RHEA:23700]
  (6R)-5,10-methylene-5,6,7,8-tetrahydrofolate + NADP(+) = (6R)-5,10-methenyltetrahydrofolate + NADPH [RHEA:22812]
Other members. Genes: Mmah_1910 (D5E8B7)

Pathway: tetrahydrofolate interconversion (one-carbon metabolism) in Methanohalophilus mahii DSM 5219.
